Sulfur metabolism in Paraburkholderia fungorum
Subsystem of Paraburkholderia_fungorum_MAG_04_testmultiplegenomes (TheMEMOLab/SalmonMicrobialGenomeAtlas_SMGA), a genome-scale metabolic model of Paraburkholderia fungorum. It holds 6 reactions and 7 genes.
The model file names no subsystems; reactions are grouped by the subsystem or pathway that their identifiers have in BiGG, VMH, KEGG or MetaCyc, so a group may be only a fragment of its pathway.

1. 3 Phospho 5 adenylyl sulfate 3 phosphohydrolase, EC 3.1.3.7
   H2O + 3'-Phosphoadenylyl sulfate -> Phosphate + Adenosine 5'-phosphosulfate  (cytosol)
   Genes: unknown gene

2. AMP sulfite acceptor oxidoreductase adenosine 5 phosphosulfate forming, EC 1.8.99.2
   FADH2 + Adenosine 5'-phosphosulfate -> 2 H+ + AMP + FAD + Sulfite  (cytosol)
   Genes: Paraburkholderia_fungorum_MAG_04__testmultiplegenomes.RAST.CDS.6539 and Paraburkholderia_fungorum_MAG_04__testmultiplegenomes.RAST.CDS.6538

3. hydrogen sulfide NADP plus oxidoreductase, EC 1.8.1.2, 1.8.2.2
   3 H+ + 3 NADPH + Sulfite -> 3 H2O + 3 NADP+ + Hydrogen sulfide  (cytosol)
   Genes: Paraburkholderia_fungorum_MAG_04__testmultiplegenomes.RAST.CDS.7980

4. thiosulfate cyanide sulfurtranserase, EC 2.8.1.1
   Thiosulfate + Hydrogen cyanide <-> H+ + Sulfite + Thiocyanate  (cytosol)
   Genes: Paraburkholderia_fungorum_MAG_04__testmultiplegenomes.RAST.CDS.9144

5. adenosine 3 5 bisphosphate sulfite oxidized thioredoxin oxidoreductase 3 phosphoadenosine 5 phosphosulfate forming, EC 1.8.4.8
   3'-Phosphoadenylyl sulfate + Reduced thioredoxin -> H+ + Sulfite + Oxidized thioredoxin + Adenosine 3',5'-bisphosphate  (cytosol)
   Genes: Paraburkholderia_fungorum_MAG_04__testmultiplegenomes.RAST.CDS.7978 or Paraburkholderia_fungorum_MAG_04__testmultiplegenomes.RAST.CDS.1253

6. FMNH2 dependent monooxygenase methanesulfonate, EC 1.14.14.34
   O2 + Methanesulfonate + Reduced FMN -> H2O + H+ + FMN + Formaldehyde + Sulfite  (cytosol)
   Genes: Paraburkholderia_fungorum_MAG_04__testmultiplegenomes.RAST.CDS.6789